Organism: Martelella mediterranea DSM 17316. Proteins placed by automatic annotation (unreviewed entries).

Member: glucuronate isomerase (EC 5.3.1.12). Genes: uxaC (Mame_01412, A0A1U9YZ96)
  D-glucuronate = D-fructuronate [RHEA:13049]
  aldehydo-D-galacturonate = keto-D-tagaturonate [RHEA:27702]
Member: mannonate dehydratase (EC 4.2.1.8). Genes: uxuA (Mame_04131, A0A1U9Z6T4)
  D-mannonate = 2-dehydro-3-deoxy-D-gluconate + H2O [RHEA:20097]

Pathway: pentose and glucuronate interconversion (carbohydrate metabolism) in Martelella mediterranea DSM 17316.
